DNA replication in Neobacillus massiliamazoniensis

Class: Genetic information processing. Proteins placed by automatic annotation (unreviewed entries).

Member: ribonucleoside-diphosphate reductase (EC 1.17.4.1). Genes: BN000_02691 (A0A0U1NXH8), BN000_02692 (A0A0U1NXS5)
  a 2'-deoxyribonucleoside 5'-diphosphate + [thioredoxin]-disulfide + H2O = a ribonucleoside 5'-diphosphate + [thioredoxin]-dithiol [RHEA:23252]
